Hexose metabolism in Spheniscus mendiculus

Class: Carbohydrate metabolism. Proteins placed by automatic annotation (unreviewed entries).

Member: aldose 1-epimerase (EC 5.1.3.3). Genes: GALM (FQV24_0003075, A0A8J4IK88)
  alpha-D-glucose = beta-D-glucose [RHEA:10264]
  alpha-D-galactose = beta-D-galactose [RHEA:28675]
Member: hexokinase (EC 2.7.1.1); glucokinase (EC 2.7.1.2). Genes: HK1_0 (FQV24_0016329, A0A8J4I2L5), HK1_1 (FQV24_0011880, A0A8J4I8C2), GCK (FQV24_0002941, A0A8J4IIE0), HK2 (FQV24_0009318, A0A8J4IK07)
  D-glucose + ATP = D-glucose 6-phosphate + ADP + H(+) [RHEA:17825]
  a D-hexose + ATP = a D-hexose 6-phosphate + ADP + H(+) [RHEA:22740]
  D-fructose + ATP = D-fructose 6-phosphate + ADP + H(+) [RHEA:16125]
Member: hexokinase (EC 2.7.1.1); glucokinase (EC 2.7.1.2). Genes: Hk3 (FQV24_0001929, A0A8J4I5Y1)
  D-glucose + ATP = D-glucose 6-phosphate + ADP + H(+) [RHEA:17825]
  a D-hexose + ATP = a D-hexose 6-phosphate + ADP + H(+) [RHEA:22740]
  D-fructose + ATP = D-fructose 6-phosphate + ADP + H(+) [RHEA:16125]
  D-mannose + ATP = D-mannose 6-phosphate + ADP + H(+) [RHEA:11028]
